Organism: Brassica napus
Source: MapMan bin assignment (PLAZA 5.0)

Genes assigned to this bin (2):
- C05p29540
- A09p35920

MapMan bin: Coenzyme metabolism > phylloquinone biosynthesis > 2-succinylbenzoate:CoA ligase (MenE)
Identifier: 7.14.4
Parent bin: Coenzyme metabolism > phylloquinone biosynthesis
